AGORA2 Streptococcus sp I P16: Nucleotide salvage pathway
Organism: Streptococcus sp I P16
4 reactions and 4 genes.

1. Adenine Phosphoribosyltransferase, EC 2.4.2.7, 2.4.2.8
   Adenine + 5-Phospho-alpha-D-ribose 1-diphosphate => AMP + Diphosphate  (cytosol)
   Genes: 1156433.4.peg.644

2. Guanine Phosphoribosyltransferase, EC 2.4.2.22, 2.4.2.7, 2.4.2.8
   Guanine + 5-Phospho-alpha-D-ribose 1-diphosphate => GMP + Diphosphate  (cytosol)
   Genes: 1156433.4.peg.1831

3. Hypoxanthine Phosphoribosyltransferase (Hypoxanthine), EC 2.4.2.8
   Hypoxanthine + 5-Phospho-alpha-D-ribose 1-diphosphate => IMP + Diphosphate  (cytosol)
   Genes: 1156433.4.peg.1831

4. uracil phosphoribosyltransferase, EC 2.4.2.9
   5-Phospho-alpha-D-ribose 1-diphosphate + uracil => Diphosphate + UMP  (cytosol)
   Genes: (1156433.4.peg.897 or 1156433.4.peg.1308) and 1156433.4.peg.897